# Mismatch repair - Tenacibaculum singaporense
KEGG pathway tsig03430
Organism: Tenacibaculum singaporense (Prokaryotes > Bacteria > Bacteroidota > Tenacibaculum)
Genes are placed on KEGG's reference pathway by orthology. The organism may not use every step.
Class: Genetic Information Processing > Replication and repair

DNA mismatch repair (MMR) is a highly conserved biological pathway that plays a key role in maintaining genomic stability. MMR corrects DNA mismatches generated during DNA replication, thereby preventing mutations from becoming permanent in dividing cells. MMR also suppresses homologous recombination and was recently shown to play a role in DNA damage signaling. Defects in MMR are associated with genome-wide instability, predisposition to certain types of cancer including HNPCC, resistance to certain chemotherapeutic agents, and abnormalities in meiosis and sterility in mammalian systems. The Escherichia coli MMR pathway has been extensively studied and is well characterized. In E. coli, the mismatch-activated MutS-MutL-ATP complex licenses MutH to incise the nearest unmethylated GATC sequence. UvrD and an exonuclease generate a gap. This gap is filled by pol III and DNA ligase. The GATC sites are then methylated by Dam. Several human MMR proteins have been identified based on their homology to E. coli MMR proteins. These include human homologs of MutS and MutL. Although E. coli MutS and MutL proteins are homodimers, human MutS and MutL homologs are heterodimers. The role of hemimethylated dGATC sites as a signal for strand discrimination is not conserved from E. coli to human. Human MMR is presumed to be nick-directed in vivo, and is thought to discriminate daughter and template strands using a strand-specific nick.

## Genes
* mutS (D6T69_02345): DNA mismatch repair protein MutS [K03555]
* D6T69_12120: DNA mismatch repair protein MutS [K07456]
* mutL (D6T69_13410): DNA mismatch repair endonuclease MutL [K03572]
* D6T69_08465: ATP-dependent DNA helicase [K03657; EC 5.6.2.4]
* recJ (D6T69_01375): single-stranded-DNA-specific exonuclease RecJ [K07462; EC 3.1.-.-]
* ssb (D6T69_02080): single-stranded DNA-binding protein [K03111]
* D6T69_03850: single-stranded DNA-binding protein [K03111]
* D6T69_04645: DNA polymerase III subunit alpha [K02337; EC 2.7.7.7]
* dnaN (D6T69_11705): DNA polymerase III subunit beta [K02338; EC 2.7.7.7]
* dnaX (D6T69_10855): DNA polymerase III subunit gamma/tau [K02343; EC 2.7.7.7]
* holA (D6T69_12530): DNA polymerase III subunit delta [K02340; EC 2.7.7.7]
* D6T69_01970: DNA polymerase III subunit delta' [K02341; EC 2.7.7.7]
* D6T69_10050: DNA polymerase III subunit epsilon [K02342; EC 2.7.7.7]
* D6T69_11835: 3'-5' exonuclease [K02342; EC 2.7.7.7]
* ligA (D6T69_12025): NAD-dependent DNA ligase LigA [K01972; EC 6.5.1.2]
